MapMan bin: Protein biosynthesis > ribosome biogenesis > small ribosomal subunit (SSU) > SSU processome > pre-40S ribosomal subunit nuclear assembly > UtpA module > assembly factor (SWA1)
Species: Secale cereale
Database: MapMan bin assignment (PLAZA 5.0)
Identifier: 17.1.3.2.1.2.3
Parent bin: Protein biosynthesis > ribosome biogenesis > small ribosomal subunit (SSU) > SSU processome > pre-40S ribosomal subunit nuclear assembly > UtpA module

Genes assigned to this bin (1):
- GWHGASIY036463
